Organism: Nocardioides marinus. Proteins placed by automatic annotation (unreviewed entries).

Sub-pathway: AMP from ADP
Step 1 of 1: adenylate kinase (EC 2.7.4.3). Genes: adk (BKA05_002797, A0A7Y9YHS0)
  AMP + ATP = 2 ADP [RHEA:12973]

Sub-pathway: AMP from adenine
Step 1 of 1: adenine phosphoribosyltransferase (EC 2.4.2.7). Genes: apt (BKA05_001522, A0A7Y9YFE7)
  AMP + diphosphate = 5-phospho-alpha-D-ribose 1-diphosphate + adenine [RHEA:16609]

Pathway: AMP biosynthesis via salvage pathway (purine metabolism) in Nocardioides marinus.
